# RNA biosynthesis > transcriptional regulation > NF-Y transcription factor complex

Organism: Marchantia polymorpha
Source: MapMan bin assignment (MapMan store resource 538)

RNA biosynthesis > transcriptional regulation > NF-Y transcription factor complex > component NF-YA (1):
mapoly0019s0144

RNA biosynthesis > transcriptional regulation > NF-Y transcription factor complex > component NF-YB (2):
- mapoly0214s0002
- mapoly0216s0010

RNA biosynthesis > transcriptional regulation > NF-Y transcription factor complex > component NF-YC (3):
- mapoly0005s0152
- mapoly0029s0049
- mapoly0053s0058

Identifier: 15.5.49
Parent bin: RNA biosynthesis > transcriptional regulation
Child terms with annotated genes: RNA biosynthesis > transcriptional regulation > NF-Y transcription factor complex > component NF-YA (1); RNA biosynthesis > transcriptional regulation > NF-Y transcription factor complex > component NF-YB (2); RNA biosynthesis > transcriptional regulation > NF-Y transcription factor complex > component NF-YC (3)
